GA12 biosynthesis

Organism: Panicum hallii var. hallii ("HAL2")
Source: Plant Reactome R-PHH-1119557; GO: gibberellin 12 biosynthetic process (GO:0033470)

Inferred computationally, by protein orthology, from the curated rice pathway; names of forms and residue numbers follow that pathway's proteins.

Parent pathway: Hormone signaling, transport, and metabolism

Steps in order:

(1) Ent-kaurene oxidase
Reaction: ent-kaur-16-ene + O2 + NADPH + H+ → H2O + NADP+ + ent-kaur-16-en-19-ol
Compartment: cytosol
Where:
  ent-kaur-16-ene = ent-kaurene
Followed by: step 2

(2) ent-kaur-16-en-19-ol+NADPH+H++O2->ent-kaur-16-en-19-al+NADP++H2O
Reaction: ent-kaur-16-en-19-ol + NADPH + H+ + O2 → ent-kaur-16-en-19-al + NADP+ + H2O
Compartment: cytosol
Followed by: step 3

(3) ent-kaur-16-en-19-al+NADPH+H++O2->ent-kaurenoate+NADP++H2O
Reaction: ent-kaur-16-en-19-al + NADPH + H+ + O2 → ent-kaurenoate + NADP+ + H2O
Compartment: cytosol
Catalyst: GQ55_4G106600 [endoplasmic reticulum membrane], ent-kaurene oxidase activity (EC 1.14.14.86)
Where:
  ent-kaurenoate = ent-kaur-16-en-19-oic acid
Followed by: step 4

(4) Ent-kaurenoic acid oxidase
Reaction: ent-kaurenoate + O2 + NADPH + H+ → ent-7-alpha-hydroxykaurenoate + H2O + NADP+
Compartment: cytosol
Catalyst: Homologues of Ent-kaurenoic acid oxidase (LOC_OS06G02019.1), ent-kaurenoic acid monooxygenase activity (EC 1.14.14.107)
Where:
  ent-7-alpha-hydroxykaurenoate = ent-7alpha-hydroxykaur-16-en-19-oic acid
  Homologues of Ent-kaurenoic acid oxidase (LOC_OS06G02019.1) = any of GQ55_9G351600, GQ55_9G527000, GQ55_6G012800
Followed by: step 5

(5) ent-7-alpha-hydroxykaurenoate+NADPH+H++O2->GA12-aldehyde+NADP++H2O
Reaction: ent-7-alpha-hydroxykaurenoate + NADPH + H+ + O2 → GA12-aldehyde + NADP+ + H2O
Compartment: cytosol
Catalyst: Homologues of Ent-kaurenoic acid oxidase (LOC_OS06G02019.1), obsolete ent-7-alpha-hydroxykaurenoate oxidase activity
Where:
  GA12-aldehyde = gibberellin A12 aldehyde
Followed by: step 6

(6) GA12-aldehyde+NADPH+O2->GA12+NADP++H2O
Reaction: GA12-aldehyde + NADPH + H+ + O2 → GA12 + NADP+ + H2O
Compartment: cytosol
Catalyst: Homologues of Ent-kaurenoic acid oxidase (LOC_OS06G02019.1), obsolete gibberellin 12-aldehyde oxidase activity
Where:
  GA12 = gibberellin A12

Participating genes (4): GQ55_4G106600, GQ55_6G012800, GQ55_9G351600, GQ55_9G527000